Fatty acid biosynthesis in Thermocatellispora tengchongensis

Class: Lipid metabolism. Proteins placed by automatic annotation (unreviewed entries).

Member: beta-ketoacyl-[acyl-carrier-protein] synthase III (EC 2.3.1.180). Genes: fabH (HNP84_004960, A0A840P1S3)
  malonyl-[ACP] + acetyl-CoA + H(+) = 3-oxobutanoyl-[ACP] + CO2 + CoA [RHEA:12080]
Member: beta-ketoacyl-[acyl-carrier-protein] synthase I (EC 2.3.1.41); beta-ketoacyl-[acyl-carrier-protein] synthase II (EC 2.3.1.179). Genes: HNP84_004958 (A0A840P7D4)
  a fatty acyl-[ACP] + malonyl-[ACP] + H(+) = a 3-oxoacyl-[ACP] + holo-[ACP] + CO2 [RHEA:22836]
  (9Z)-hexadecenoyl-[ACP] + malonyl-[ACP] + H(+) = 3-oxo-(11Z)-octadecenoyl-[ACP] + holo-[ACP] + CO2 [RHEA:55040]
Other members. Genes: acpP (HNP84_004959, A0A840PBB8), HNP84_008977 (A0A840PCS2), HNP84_008974 (A0A840PN48)
